Gut microbiome atlas model msp_1700: Fructose and mannose metabolism
Organism: unclassified Erysipelatoclostridium (metagenomic species pangenome msp_1700)
12 reactions.
The model file names no subsystems; reactions are grouped by the subsystem or pathway that their identifiers have in BiGG, VMH, KEGG or MetaCyc, so a group may be only a fragment of its pathway.

1. D-Glucitol:NAD+ 2-oxidoreductase, EC 1.1.1.14, 1.1.1.15
   NAD + Sorbitol <-> NADH + H+ + D-Fructose  (cytosol)

2. Protein-N(pai)-phosphohistidine:sugar N(pai)-phosphotransferase, EC 2.7.1.69
   H+ + D-Fructose + Protein N-pros-phosphohistidine -> D-fructose-1-phosphate + Protein histidine  (cytosol)

3. ATP:D-fructose-1-phosphate 6-phosphotransferase, EC 2.7.1.56
   ATP + D-fructose-1-phosphate -> ADP + D-fructose-1,6-bisphosphate  (cytosol)

4. D-Fructose 1-phosphate D-glyceraldehyde-3-phosphate-lyase, EC 4.1.2.13
   D-fructose-1-phosphate -> Glycerone-phosphate + D-Glyceraldehyde  (cytosol)

5. L-Fuculose-1-phosphate lactaldehyde-lyase, EC 4.1.2.17
   L-Fuculose1-phosphate <-> Glycerone-phosphate + L-Lactaldehyde  (cytosol)

6. L-Rhamnulose-1-phosphate lactaldehyde-lyase, EC 4.1.2.19
   L-Rhamnulose 1-phosphate <-> Glycerone-phosphate + L-Lactaldehyde  (cytosol)

7. Protein-N(pai)-phosphohistidine:sugar N(pai)-phosphotransferase, EC 2.7.1.69
   H+ + D-Mannose + Protein N-pros-phosphohistidine -> D-mannose-6-phosphate + Protein histidine  (cytosol)

8. Protein-N(pai)-phosphohistidine:sugar N(pai)-phosphotransferase, EC 2.7.1.69
   H+ + D-Mannitol + Protein N-pros-phosphohistidine -> D-mannitol-1-phosphate + Protein histidine  (cytosol)

9. Protein-N(pai)-phosphohistidine:sugar N(pai)-phosphotransferase, EC 2.7.1.69
   H+ + L-Sorbose + Protein N-pros-phosphohistidine -> L-Sorbose 1P + Protein histidine  (cytosol)

10. rxn02313, EC 1.1.1.-
   NADPH + H+ + L-Sorbose 1P -> NADP + Sorbitol 6-phosphate  (cytosol)

11. D-sorbitol-6-phosphate:NAD 2-oxidoreductase, EC 1.1.1.140
   NAD + Sorbitol 6-phosphate <-> NADH + H+ + D-fructose-6-phosphate  (cytosol)

12. Protein-N(pai)-phosphohistidine:sugar N(pai)-phosphotransferase, EC 2.7.1.69
   H+ + Sorbitol + Protein N-pros-phosphohistidine -> Sorbitol 6-phosphate + Protein histidine  (cytosol)